Organism: Halobacillus karajensis. Proteins placed by automatic annotation (unreviewed entries).

Member: cytochrome-c oxidase (EC 7.1.1.9). Genes: ctaD (BN983_00546, A0A024P2Q7)
  4 Fe(II)-[cytochrome c] + O2 + 8 H(+)(in) = 4 Fe(III)-[cytochrome c] + 2 H2O + 4 H(+)(out) [RHEA:11436]
Member: cytochrome-c oxidase (EC 7.1.1.9). Genes: qoxB (BN983_03541, A0A024P8R5)
  4 Fe(II)-[cytochrome c] + O2 + 8 H(+)(in) = 4 Fe(III)-[cytochrome c] + 2 H2O + 4 H(+)(out) [RHEA:11436]
  2 a quinol + O2 = 2 a quinone + 2 H2O [RHEA:55376]

Pathway: oxidative phosphorylation (energy metabolism) in Halobacillus karajensis.
